Drug metabolism - other enzymes - Mycobacterium seoulense
KEGG pathway mseo00983
Organism: Mycobacterium seoulense (Prokaryotes > Bacteria > Actinomycetota > Mycobacterium)
Derived from the reference map by orthology, which does not show that the pathway is active here.
Class: Metabolism > Xenobiotics biodegradation and metabolism

[Reactions]
* 5'-Deoxy-5-fluorocytidine => Doxifluridine (JP19/INN). 5'-Deoxy-5-fluorocytidine + H2O <=> 5'-Deoxy-5-fluorouridine + Ammonia (R08221, EC 3.5.4.5). Catalysed by cytidine deaminase: cdd (MSEO_50370).
* Doxifluridine (JP19/INN) => Fluorouracil (JP19/USP/INN). 5'-Deoxy-5-fluorouridine + Orthophosphate <=> 5-FU + 5-Deoxyribose-1-phosphate (R08222, EC 2.4.2.4). Catalysed by thymidine phosphorylase: deoA (MSEO_50380).
* 5-Fluorodeoxyuridine diphosphate => 5-Fluorodeoxyuridine triphosphate. ATP + 5-Fluorodeoxyuridine diphosphate <=> ADP + 5-Fluorodeoxyuridine triphosphate (R11895, EC 2.7.4.6). Catalysed by nucleoside-diphosphate kinase: ndkA (MSEO_22600).
* 5-Fluorodeoxyuridine triphosphate => 5-Fluorodeoxyuridine monophosphate. 5-Fluorodeoxyuridine triphosphate + H2O <=> 5-Fluorodeoxyuridine monophosphate + Diphosphate (R11896, EC 3.6.1.23). Catalysed by dUTP diphosphatase: dut (MSEO_06370).
* 5-Fluorouridine diphosphate => 5-Fluorouridine triphosphate. ATP + 5-Fluorouridine diphosphate <=> ADP + 5-Fluorouridine triphosphate (R11894, EC 2.7.4.6). Catalysed by nucleoside-diphosphate kinase: ndkA.
* Fluorouracil (JP19/USP/INN) <=> Floxuridine (USP/INN). 5-FU + 2-Deoxy-D-ribose 1-phosphate <=> 5-Fluorodeoxyuridine + Orthophosphate (R08230, EC 2.4.2.4). Catalysed by thymidine phosphorylase: deoA.
* 6-Methylmercaptopurine => 6-Methylthiopurine 5'-monophosphate ribonucleotide. 6-Methylmercaptopurine + 5-Phospho-alpha-D-ribose 1-diphosphate <=> 6-Methylthiopurine 5'-monophosphate ribonucleotide + Diphosphate (R08238, EC 2.4.2.8). Catalysed by hypoxanthine phosphoribosyltransferase: hpt (MSEO_35260).
* Mercaptopurine (INN) => 6-Thioinosine-5'-monophosphate. 6-Mercaptopurine + 5-Phospho-alpha-D-ribose 1-diphosphate <=> 6-Thioinosine-5'-monophosphate + Diphosphate (R08237, EC 2.4.2.8). Catalysed by hypoxanthine phosphoribosyltransferase: hpt.
* 6-Thioinosine-5'-monophosphate => 6-Thioxanthine 5'-monophosphate. 6-Thioinosine-5'-monophosphate + NAD+ + H2O <=> 6-Thioxanthine 5'-monophosphate + NADH + H+ (R08240, EC 1.1.1.205). Catalysed by IMP dehydrogenase: guaB (MSEO_49670), guaB3 (MSEO_49680).
* 6-Thioxanthine 5'-monophosphate => 6-Thioguanosine monophosphate. 6-Thioxanthine 5'-monophosphate + ATP + L-Glutamine + H2O <=> 6-Thioguanosine monophosphate + AMP + Diphosphate + L-Glutamate (R08244, EC 6.3.5.2). Catalysed by GMP synthase (glutamine-hydrolysing): guaA (MSEO_49810).
* 6-Mercaptopurine ribonucleoside triphosphate => 6-Thioinosine-5'-monophosphate. 6-Mercaptopurine ribonucleoside triphosphate + H2O <=> 6-Thioinosine-5'-monophosphate + Diphosphate (R08243, EC 3.6.1.66). Catalysed by XTP/dITP diphosphohydrolase: rdgB (MSEO_24300).
* Tioguanine (INN) => 6-Thioguanosine monophosphate. Thioguanine + 5-Phospho-alpha-D-ribose 1-diphosphate <=> 6-Thioguanosine monophosphate + Diphosphate (R08245, EC 2.4.2.8). Catalysed by hypoxanthine phosphoribosyltransferase: hpt.
* Isoniazid (JP19/USP/INN) => N-Acetylisoniazid. Acetyl-CoA + Isoniazid <=> CoA + N-Acetylisoniazid (R08248, EC 2.3.1.5). Catalysed by arylamine N-acetyltransferase: nat (MSEO_34500).
* Acetylhydrazine => N,N'-Diacetylhydrazine. Acetyl-CoA + Acetylhydrazine <=> CoA + N,N'-Diacetylhydrazine (R08250, EC 2.3.1.5). Catalysed by arylamine N-acetyltransferase: nat.
* Hydrazine => Acetylhydrazine. Acetyl-CoA + Hydrazine <=> CoA + Acetylhydrazine (R11902, EC 2.3.1.5). Catalysed by arylamine N-acetyltransferase: nat.
* Isoniazid (JP19/USP/INN) => Isonicotinoyl radical. Isoniazid + Hydrogen peroxide <=> Isonicotinoyl radical + Diimine + 2 H2O (R11906, EC 1.11.1.21). Catalysed by catalase-peroxidase: katG2 (MSEO_16100).
